Tryptophan metabolism - Microbacterium galbinum
KEGG pathway mgab00380
Organism: Microbacterium galbinum (Prokaryotes > Bacteria > Actinomycetota > Microbacterium)
Derived from the reference map by orthology, which does not show that the pathway is active here.
Only part of this genome's gene assignments is listed here.
Class: Metabolism > Amino acid metabolism

[Reactions]
* L-Tryptophan => L-Formylkynurenine. L-Tryptophan + Oxygen <=> L-Formylkynurenine (R00678, EC 1.13.11.11). Catalysed by tryptophan 2,3-dioxygenase: KV396_03325.
* 3-Hydroxy-L-kynurenine => 3-Hydroxyanthranilate. 3-Hydroxy-L-kynurenine + H2O <=> 3-Hydroxyanthranilate + L-Alanine (R02668, EC 3.7.1.3). Catalysed by kynureninase: KV396_03335.
* 3-Hydroxyanthranilate => Cinnavalininate. 2 3-Hydroxyanthranilate + 4 Oxygen <=> Cinnavalininate + 2 Superoxide + 2 Hydrogen peroxide + 2 H+ (R02670, EC 1.11.1.6). Catalysed by catalase: KV396_05925.
* Indole-3-acetaldehyde => Indole-3-acetate. Indole-3-acetaldehyde + NAD+ + H2O <=> Indole-3-acetate + NADH + H+ (R02678, EC 1.2.1.3). Catalysed by aldehyde dehydrogenase (NAD+): KV396_16390.
* (Indol-3-yl)acetamide => Indole-3-acetate. (Indol-3-yl)acetamide + H2O <=> Indole-3-acetate + Ammonia (R03096, EC 3.5.1.4). Catalysed by amidase: KV396_03315.
* L-Formylkynurenine => Formylanthranilate. L-Formylkynurenine + H2O <=> Formylanthranilate + L-Alanine (R03936, EC 3.7.1.3). Catalysed by kynureninase: KV396_03335.
* L-Kynurenine => Anthranilate. L-Kynurenine + H2O <=> Anthranilate + L-Alanine (R00987, EC 3.7.1.3). Catalysed by kynureninase: KV396_03335.
* 2-Oxoadipate => Glutaryl-CoA. 2-Oxoadipate + CoA + NAD+ <=> Glutaryl-CoA + CO2 + NADH + H+ (R01933, EC 1.2.1.-). Catalysed by dihydrolipoyl dehydrogenase: lpdA (KV396_00070), lpdA (KV396_15260).
* Glutaryl-CoA => Crotonoyl-CoA. Glutaryl-CoA + Electron-transferring flavoprotein <=> Crotonoyl-CoA + Reduced electron-transferring flavoprotein + CO2 (R02488, EC 1.3.8.6). Catalysed by glutaryl-CoA dehydrogenase: KV396_10975.
* Crotonoyl-CoA => (S)-3-Hydroxybutanoyl-CoA. (S)-3-Hydroxybutanoyl-CoA <=> Crotonoyl-CoA + H2O (R03026, EC 4.2.1.17). Catalysed by enoyl-CoA hydratase: KV396_04190.
* Acetoacetyl-CoA => Acetyl-CoA. 2 Acetyl-CoA <=> CoA + Acetoacetyl-CoA (R00238, EC 2.3.1.9). Catalysed by acetyl-CoA C-acetyltransferase: KV396_13460.
* 5-Hydroxyindoleacetaldehyde => 5-Hydroxyindoleacetate. 5-Hydroxyindoleacetaldehyde + NAD+ + H2O <=> 5-Hydroxyindoleacetate + H+ + NADH (R04903, EC 1.2.1.3). Catalysed by aldehyde dehydrogenase (NAD+): KV396_16390.
